Organism: Zea mays Ms71
Source: MaizeGDB_E2P2_Ms71 E2P2 pathway table (computationally predicted pathway/genome database)

Reactions in order:
1. 5-(methylthio)-2-oxopentanoate + acetyl-CoA + H2O => H+ + 2-[(3'-methylthio)propyl]malate + coenzyme A (EC 2.3.3.c)
   enzyme: enzyme, encoded by Zm00035ab308970
2. 2-[(3'-methylthio)propyl]malate => 2-[(2'-methylthio)propyl]maleate + H2O
   no enzyme is linked to this step in the database
3. 2-[(2'-methylthio)propyl]maleate + H2O => 3-[(3'-methylsulfanyl)propyl]malate
   no enzyme is linked to this step in the database
4. 3-[(3'-methylsulfanyl)propyl]malate + NAD+ <=> 3-carboxy-6-(methylsulfanyl)-2-oxohexanoate + NADH + H+
   no enzyme is linked to this step in the database
5. 3-carboxy-6-(methylsulfanyl)-2-oxohexanoate + H+ => 6-(methylsulfanyl)-2-oxohexanoate + CO2 (spontaneous)
6. 6-(methylsulfanyl)-2-oxohexanoate + acetyl-CoA + H2O => H+ + 2-[(4'-methylthio)butyl]malate + coenzyme A (EC 2.3.3.c)
   no enzyme is linked to this step in the database
7. 2-[(4'-methylthio)butyl]malate <=> 2-[(2'-methylthio)butyl]maleate + H2O
   no enzyme is linked to this step in the database
8. 2-[(2'-methylthio)butyl]maleate + H2O <=> 3-[(4'-methylsulfanyl)butyl]malate
   no enzyme is linked to this step in the database
9. 3-[(4'-methylsulfanyl)butyl]malate + NAD+ <=> 3-carboxy-7-(methylsulfanyl)-2-oxoheptanoate + NADH + H+
   no enzyme is linked to this step in the database
10. 3-carboxy-7-(methylsulfanyl)-2-oxoheptanoate + H+ => 7-(methylsulfanyl)-2-oxoheptanoate + CO2 (spontaneous)
11. 7-(methylsulfanyl)-2-oxoheptanoate + acetyl-CoA + H2O => H+ + 2-[(5'-methylthio)pentyl]malate + coenzyme A (EC 2.3.3.c)
   no enzyme is linked to this step in the database
   follows step 1
12. 2-[(5'-methylthio)pentyl]malate <=> 2-[(2'-methylthio)pentyl]maleate + H2O
   no enzyme is linked to this step in the database
13. 2-[(2'-methylthio)pentyl]maleate + H2O <=> 3-[(5'-methylsulfanyl)pentyl]malate
   no enzyme is linked to this step in the database
14. 3-[(5'-methylsulfanyl)pentyl]malate + NAD+ <=> 3-carboxy-8-(methylsulfanyl)-2-oxooctanoate + NADH + H+
   no enzyme is linked to this step in the database
15. 3-carboxy-8-(methylsulfanyl)-2-oxooctanoate + H+ => 8-(methylsulfanyl)-2-oxooctanoate + CO2 (spontaneous)
16. 8-(methylsulfanyl)-2-oxooctanoate + acetyl-CoA + H2O => H+ + 2-[(6'-methylthio)hexyl]malate + coenzyme A (EC 2.3.3.c)
   no enzyme is linked to this step in the database
17. 2-[(6'-methylthio)hexyl]malate <=> 2-[(2'-methylthio)hexyl]maleate + H2O
   no enzyme is linked to this step in the database
18. 2-[(2'-methylthio)hexyl]maleate + H2O <=> 3-[(6'-methylsulfanyl)hexyl]malate
   no enzyme is linked to this step in the database
19. 3-[(6'-methylsulfanyl)hexyl]malate + NAD+ <=> 3-carboxy-9-(methylsulfanyl)-2-oxononanoate + NADH + H+
   no enzyme is linked to this step in the database
20. 3-carboxy-9-(methylsulfanyl)-2-oxononanoate + H+ => 9-(methylsulfanyl)-2-oxononanoate + CO2 (spontaneous)
21. 9-(methylsulfanyl)-2-oxononanoate + acetyl-CoA + H2O => H+ + 2-[(7'-methylthio)heptyl]malate + coenzyme A (EC 2.3.3.c)
   no enzyme is linked to this step in the database
22. 2-[(7'-methylthio)heptyl]malate <=> 2-[(2'-methylthio)heptyl]maleate + H2O
   no enzyme is linked to this step in the database
23. 2-[(2'-methylthio)heptyl]maleate + H2O <=> 3-[(7'-methylsulfanyl)heptyl]malate
   no enzyme is linked to this step in the database
24. 3-[(7'-methylsulfanyl)heptyl]malate + NAD+ <=> 3-carboxy-10-(methylsulfanyl)-2-oxodecanoate + NADH + H+
   no enzyme is linked to this step in the database
25. 3-carboxy-10-(methylsulfanyl)-2-oxodecanoate + H+ => 10-(methylsulfanyl)-2-oxodecanoate + CO2 (spontaneous)
26. 10-(methylsulfanyl)-2-oxodecanoate + a proteinogenic amino acid <=> L-hexahomomethionine + a 2-oxo carboxylate (EC 2.6.1)
   no enzyme is linked to this step in the database
27. 9-(methylsulfanyl)-2-oxononanoate + a proteinogenic amino acid <=> L-pentahomomethionine + a 2-oxo carboxylate (EC 2.6.1)
   no enzyme is linked to this step in the database
   follows step 20
28. 8-(methylsulfanyl)-2-oxooctanoate + a proteinogenic amino acid <=> L-tetrahomomethionine + a 2-oxo carboxylate (EC 2.6.1)
   no enzyme is linked to this step in the database
   follows step 15
29. 7-(methylsulfanyl)-2-oxoheptanoate + a proteinogenic amino acid <=> L-trihomomethionine + a 2-oxo carboxylate (EC 2.6.1)
   no enzyme is linked to this step in the database
   follows step 10
30. 6-(methylsulfanyl)-2-oxohexanoate + a proteinogenic amino acid <=> L-dihomomethionine + a 2-oxo carboxylate (EC 2.6.1)
   no enzyme is linked to this step in the database
   follows step 5

Genes (1): Zm00035ab308970

This is the pathway aliphatic glucosinolate biosynthesis, side chain elongation cycle

Identifier: PWYQT-4450
Synonyms: methionine elongation
Pathway class: Glucosinolate Biosynthesis
Linked pathways: 10-(methylsulfanyl)-2-oxodecanoate -> glucosinolate biosynthesis from hexahomomethionine; 9-(methylsulfanyl)-2-oxononanoate -> glucosinolate biosynthesis from pentahomomethionine; 8-(methylsulfanyl)-2-oxooctanoate -> glucosinolate biosynthesis from tetrahomomethionine; 7-(methylsulfanyl)-2-oxoheptanoate -> glucosinolate biosynthesis from trihomomethionine; 6-(methylsulfanyl)-2-oxohexanoate -> glucosinolate biosynthesis from dihomomethionine; 5-(methylthio)-2-oxopentanoate -> glucosinolate biosynthesis from homomethionine -> L-homomethionine biosynthesis
Evidence in the reference record: author statement, experimental
References: PMID 12049923, 16669764, 11198818, 15860428, 11402209, 11706188, 14740211, 17369439, 16702431

Summary (from the reference record of this pathway):
General Background The biosynthesis of aliphatic glucosinolates is divided into three major stages, first the chain elongation of amino acids such as methionine (this pathway) and phenylalanine, followed by the core biosynthesis of the glucosinolates (compare glucosinolate biosynthesis from homomethionine) and finally secondary modifications of the glucosinolates [PMID 12049923] [PMID 16669764]. The structural diversity of glucosinolates results from different precursor amino acids, varying length of the side chain and different patterns of secondary oxidation and esterification. Over 120 different glucosinolates have been described so far in plants [PMID 11198818]. Glucosinolates belong to one of the largest group of secondary metabolites found in the model plant Arabidopsis thaliana [PMID 15860428], where 39 glucosinolates have been identified in 34 different ecotypes indicating the plasticity of glucosinolate biosynthesis. A significant part of that diversity of aliphatic glucosinolates in Arabidopsis is based on varying side chain length [PMID 11402209]. About This Pathway The reaction sequence that is characteristic for the side chain elongation of methionine comprises three steps. Those reactions form a cycle which is repeatedly run through for the production of the C3 to C8 glucosinolates (the number of C refers to the number of methylene groups in the side chain) found in Arabidopsis [PMID 17369439]. The first step is the condensation of acetyl-CoA with the deaminated 2-oxo-derivative of methionine, followed by the isomerization of the generated 2-malate derivative to form a 3-malate derivative which finally undergoes oxidative decarboxylation yielding a 2-oxo acid that is elongated by one more methylene group and can either reenter the cycle or proceed to the core biosynthetic steps [PMID 16669764]. This side chain elongation cycle very much resembles the reaction sequence being found in leucine biosynthesis. Therefore it was not surprising that enzymes of leucine biosynthesis also function in methionine chain elongation leading to glucosinolate biosynthesis, and vise versa [PMID 18162591, 19597944, 19674406].
